Fatty acid biosynthesis in Pseudoloma neurophilia

Class: Lipid metabolism. Proteins placed by automatic annotation (unreviewed entries).

Member: very-long-chain (3R)-3-hydroxyacyl-CoA dehydratase (EC 4.2.1.134). Genes: M153_4416000905 (A0A0R0LSZ2)
  a very-long-chain (3R)-3-hydroxyacyl-CoA = a very-long-chain (2E)-enoyl-CoA + H2O [RHEA:45812]
